A KEGG organism pathway
Organism: Benincasa hispida (wax gourd) (Eukaryotes > Plants > Eudicots > Cucumber family)
Projected from a reference pathway through KEGG orthologs, so not all of it need apply to this organism.

[Interactions and regulation (reference wiring, genes placed by orthology)]
* Key: -> activation, -| inhibition, => induced expression, =| repressed expression, --- binding, -+- dissociation, ..> indirect effect, -/- lost interaction, ... state change.
* RAD50 --- MRE11
* RAD50 is linked to NBS1 (relation type not given)
* 120085746 [BRIP1] --- MEI1/120086771 [TOPBP1]
* 120085808 [BABAM] --- 120085176 [BRE]; BRCC36A
* BRCA2B --- 120082562 [SHFM1]/120074994 [SHFM1]

[Genes]
* 120082559: single-stranded DNA-binding protein, mitochondrial-like [K03111]
* 120083794: single-stranded DNA-binding protein, mitochondrial-like [K03111]
* 120080340: DNA repair protein recA homolog 3, mitochondrial [K03553]
* 120070842: DNA repair protein recA homolog 3, mitochondrial-like [K03553]
* RECA1 (120086415): DNA repair protein recA homolog 1, chloroplastic isoform X1 [K03553]
* 120089848: DNA polymerase I B, chloroplastic/mitochondrial-like [K02335; EC 2.7.7.7]
* 120081864: ATP-dependent DNA helicase homolog RECG, chloroplastic isoform X1 [K03655; EC 5.6.2.4]
* RAD50 (120081177): DNA repair protein RAD50 isoform X1 [K10866; EC 3.6.-.-]
* MRE11 (120086403): double-strand break repair protein MRE11 [K10865]
* NBS1 (120092815): nijmegen breakage syndrome 1 protein isoform X1 [K10867]
* ATM (120070992): serine/threonine-protein kinase ATM isoform X1 [K04728; EC 2.7.11.1]
* BRCA1 (120072726): protein BREAST CANCER SUSCEPTIBILITY 1 homolog [K10683]
* BARD1 (120077624): BRCA1-associated RING domain protein 1 isoform X1 [K10683]
* 120085746: Fanconi anemia group J protein homolog isoform X1 [K15362; EC 5.6.2.3]
* MEI1 (120086273): DNA topoisomerase 2-binding protein 1 isoform X1 [K10728]
* 120086771: BRCT domain-containing protein At4g02110 isoform X1 [K10728]
* 120085808: BRISC and BRCA1-A complex member 1 [K20776]
* 120085176: BRISC and BRCA1-A complex member 2 isoform X1 [K12173]
* BRCC36A (120085724): lys-63-specific deubiquitinase BRCC36-like isoform X1 [K11864; EC 3.4.19.-]
* BRCA2B (120092156): protein BREAST CANCER SUSCEPTIBILITY 2 homolog B isoform X1 [K08775]
* 120082562: protein DELETION OF SUV3 SUPPRESSOR 1(I)-like [K10881]
* 120074994: protein DSS1 HOMOLOG ON CHROMOSOME V-like [K10881]
* 120090391: replication protein A 70 kDa DNA-binding subunit A-like [K07466]
* RPA1A (120079732): replication protein A 70 kDa DNA-binding subunit A [K07466]
* 120070892: replication protein A 70 kDa DNA-binding subunit B-like [K07466]
* RPA32B (120071933): replication protein A 32 kDa subunit B [K10739]
* 120085441: replication protein A 32 kDa subunit A-like [K10739]
* 120091463: replication protein A 14 kDa subunit B [K10740]
* 120081912: replication protein A 14 kDa subunit B-like [K10740]
* RAD51 (120071533): DNA repair protein RAD51 homolog [K04482]
* RAD51B (120088457): DNA repair protein RAD51 homolog 2 isoform X1 [K10869]
* RAD51C (120071187): DNA repair protein RAD51 homolog 3 isoform X1 [K10870]
* RAD51D (120088488): DNA repair protein RAD51 homolog 4 isoform X1 [K10871]
* XRCC2 (120081212): DNA repair protein XRCC2 homolog isoform X1 [K10879]
* XRCC3 (120080189): DNA repair protein XRCC3 homolog [K10880]
* 120078719: SNF2 domain-containing protein CLASSY 3-like [K10875; EC 5.6.2.-]
* 120081370: SNF2 domain-containing protein CLASSY 1-like isoform X1 [K10875; EC 5.6.2.-]
* RAD54 (120070534): protein CHROMATIN REMODELING 25 [K10875; EC 5.6.2.-]
* DRD1 (120088472): protein CHROMATIN REMODELING 35 isoform X1 [K10875; EC 5.6.2.-]
* 120073241: DNA polymerase delta catalytic subunit [K02327; EC 2.7.7.7]
* POLD2 (120092095): DNA polymerase delta small subunit isoform X1 [K02328]
* POLD3 (120086200): uncharacterized protein LOC120086200 [K03504]
* POLD4 (120067809): DNA polymerase delta subunit 4 [K03505]
* RECQ4A (120069642): ATP-dependent DNA helicase Q-like 4A isoform X1 [K10901; EC 5.6.2.4]
* RECQL3 (120079618): ATP-dependent DNA helicase Q-like 3 isoform X1 [K10901; EC 5.6.2.4]
* TOP3A (120090478): DNA topoisomerase 3-alpha isoform X1 [K03165; EC 5.6.2.1]
* 120080502: DNA topoisomerase 3-beta isoform X1 [K03165; EC 5.6.2.1]
* MUS81 (120081689): crossover junction endonuclease MUS81 isoform X1 [K08991; EC 3.1.22.-]
* 120072623: crossover junction endonuclease EME1B-like [K10882; EC 3.1.22.-]

The pathway described above: Homologous recombination - Benincasa hispida (wax gourd)
KEGG pathway bhj03440
Class: Genetic Information Processing > Replication and repair

Homologous recombination (HR) is essential for the accurate repair of DNA double-strand breaks (DSBs), potentially lethal lesions. HR takes place in the late S-G2 phase of the cell cycle and involves the generation of a single-stranded region of DNA, followed by strand invasion, formation of a Holliday junction, DNA synthesis using the intact strand as a template, branch migration and resolution. It is investigated that RecA/Rad51 family proteins play a central role. The breast cancer susceptibility protein Brca2 and the RecQ helicase BLM (Bloom syndrome mutated) are tumor suppressors that maintain genome integrity, at least in part, through HR.
